MapMan bin: Protein modification > phosphorylation > STE protein kinase superfamily > protein kinase (MAP4K)
Species: Carica papaya
Database: MapMan bin assignment (PLAZA 5.0)
Identifier: 18.4.2.3
Parent bin: Protein modification > phosphorylation > STE protein kinase superfamily

Genes assigned to this bin (9):
- Cpa.g.c29430.1
- Cpa.g.sc167.18
- Cpa.g.sc44.101
- Cpa.g.sc44.104
- Cpa.g.sc44.103
- Cpa.g.sc69.49
- Cpa.g.sc44.100
- Cpa.g.sc44.102
- Cpa.g.sc175.20
